1-deoxy-D-xylulose 5-phosphate biosynthesis in Natronoflexus pectinivorans

Class: Metabolic intermediate biosynthesis. Proteins placed by automatic annotation (unreviewed entries).

Sub-pathway: 1-deoxy-D-xylulose 5-phosphate from D-glyceraldehyde 3-phosphate and pyruvate
Step 1 of 1: 1-deoxy-D-xylulose-5-phosphate synthase (EC 2.2.1.7). Genes: dxs (EV194_10561, A0A4R2GI73)
  D-glyceraldehyde 3-phosphate + pyruvate + H(+) = 1-deoxy-D-xylulose 5-phosphate + CO2 [RHEA:12605]
